One subsystem of EMBL GEMs Friedmanniella luteola DSM 21741, a genome-scale metabolic model of Friedmanniella luteola DSM 21741: 3 reactions and 3 genes.
The model file names no subsystems; reactions are grouped by the subsystem or pathway that their identifiers have in BiGG, VMH, KEGG or MetaCyc, so a group may be only a fragment of its pathway.

1. HSDx, EC 1.1.1.3
   L-Homoserine + NAD+ <-> L-Aspartate 4-semialdehyde + H+ + NADH  (cytosol)
   Genes: WP_091417293.1

2. L-allo-Threonine Aldolase, EC 4.1.2.5
   L-Allo-threonine -> Acetaldehyde + Glycine  (cytosol)
   Genes: WP_091409755.1 or WP_091410742.1

3. Threonine aldolase, EC 4.1.2.5
   L-Threonine -> Acetaldehyde + Glycine  (cytosol)
   Genes: WP_091409755.1 or WP_091410742.1

Subsystem: Glycine, serine, alanine, and threonine metabolism